A KEGG organism pathway
Organism: Lipotes vexillifer (Yangtze River dolphin) (Eukaryotes > Animals > Mammals > Artiodactyla)
Derived from the reference map by orthology, which does not show that the pathway is active here.

Genes
- SKP1 (103074429): LOW QUALITY PROTEIN: S-phase kinase-associated protein 1 [K03094]
- 103090703: S-phase kinase-associated protein 1-like [K03094]
- CSNK2B (103078565): casein kinase II subunit beta isoform X1 [K03115]
- MAX (103073636): protein max isoform X1 [K04453]
- CREBBP (103070724): CREB-binding protein isoform X1 [K04498; EC 2.3.1.48]
- EP300 (103079020): histone acetyltransferase p300 [K04498; EC 2.3.1.48]
- TFDP1 (103071979): transcription factor Dp-1 [K04683]
- HDAC1 (103070161): histone deacetylase 1 isoform X1 [K06067; EC 3.5.1.98]
- HDAC2 (103070274): histone deacetylase 2 [K06067; EC 3.5.1.98]
- UBE2D3 (103069582): ubiquitin-conjugating enzyme E2 D3 isoform X1 [K06689; EC 2.3.2.23]
- UBE2D2 (103072417): ubiquitin-conjugating enzyme E2 D2 [K06689; EC 2.3.2.23]
- UBE2D1 (103080615): ubiquitin-conjugating enzyme E2 D1 isoform X1 [K06689; EC 2.3.2.23]
- BAP1 (103086992): ubiquitin carboxyl-terminal hydrolase BAP1 [K08588; EC 3.4.19.12]
- YY2 (103073620): transcription factor YY2 [K09201]
- YY1 (103090834): transcriptional repressor protein YY1 [K09201]
- E2F6 (103080855): transcription factor E2F6 isoform X1 [K09390]
- FOXK1 (103079349): forkhead box protein K1 [K09404]
- FOXK2 (103085341): forkhead box protein K2 [K09404]
- OGT (103073601): UDP-N-acetylglucosamine--peptide N-acetylglucosaminyltransferase 110 kDa subunit isoform X1 [K09667; EC 2.4.1.255]
- KDM2A (103076521): lysine-specific demethylase 2A isoform X1 [K10276; EC 1.14.11.27]
- KDM2B (103088952): lysine-specific demethylase 2B isoform X1 [K10276; EC 1.14.11.27]
- RNF2 (103085122): E3 ubiquitin-protein ligase RING2 isoform X1 [K10695; EC 2.3.2.27]
- RING1 (103088474): E3 ubiquitin-protein ligase RING1 [K10695; EC 2.3.2.27]
- RBBP4 (103072543): histone-binding protein RBBP4 [K10752]
- EZH2 (103069623): histone-lysine N-methyltransferase EZH2 isoform X1 [K11430; EC 2.1.1.356]
- CBX4 (103079327): E3 SUMO-protein ligase CBX4 [K11452; EC 2.3.2.-]
- CBX6 (103086353): chromobox protein 6 [K11453]
- CBX7 (103085788): chromobox protein 7 [K11454]
- CBX8 (103091669): chromobox protein 8 [K11455]
- PHC1 (103078437): polyhomeotic-like protein 1 [K11456]
- PHC2 (103077048): polyhomeotic-like protein 2 [K11457]
- PHC3 (103089029): polyhomeotic-like protein 3 [K11458]
- BMI1 (103072022): polycomb complex protein BMI-1 [K11459]
- PCGF2 (103091319): polycomb group RING finger protein 2 [K11460]
- SCMH1 (103078749): polycomb protein SCMH1 [K11461]
- EED (103084827): polycomb protein EED [K11462]
- SUZ12 (103070823): polycomb protein SUZ12 [K11463]
- SCML1 (103090623): sex comb on midleg-like protein 1 [K11464]
- SCML2 (103083996): sex comb on midleg-like protein 2 [K11465]
- SCML2 (103090299): sex comb on midleg-like protein 2 [K11465]
- PHF1 (103068367): PHD finger protein 1 isoform X1 [K11467]
- YAF2 (103089437): YY1-associated factor 2 [K11468]
- RYBP (103077672): RING1 and YY1-binding protein [K11469]
- PCGF6 (103083110): polycomb group RING finger protein 6 isoform X1 [K11470]
- ASXL1 (103076400): additional sex combs-like protein [K11471]
- ASXL2 (103085494): additional sex combs-like protein [K11471]
- ASXL3 (103091562): additional sex combs-like protein [K11471]
- JARID2 (103068915): LOW QUALITY PROTEIN: protein Jumonji [K11478]
- AURKB (103072129): aurora kinase B isoform X1 [K11479; EC 2.7.11.1]
- MTF2 (103076513): metal-response element-binding transcription factor 2 isoform X1 [K11485]
- PHF19 (103086155): PHD finger protein 19 isoform X1 [K11486]
- PCGF1 (103084890): polycomb group RING finger protein 1 [K11487]
- PCGF3 (103090626): polycomb group RING finger protein 3 [K11488]
- PCGF5 (103085085): polycomb group RING finger protein 5-like isoform X1 [K11489]
- CBX3 (103076759): chromobox protein homolog 3 [K11586]
- RBBP7 (103083126): histone-binding protein RBBP7 [K11659]
- DCAF7 (103073945): DDB1- and CUL4-associated factor 7 [K11805]
- USP7 (103075423): ubiquitin carboxyl-terminal hydrolase 7 isoform X1 [K11838; EC 3.4.19.12]
- USP45 (103071868): ubiquitin carboxyl-terminal hydrolase 45 [K11844; EC 3.4.19.12]
- USP16 (103086826): ubiquitin carboxyl-terminal hydrolase 16 isoform X1 [K11844; EC 3.4.19.12]
- TEX10 (103068917): testis-expressed sequence 10 protein isoform X1 [K14827]
- WDR5B (103071811): COMPASS component SWD3 [K14963]
- WDR5 (103083572): COMPASS component SWD3 [K14963]
- HCFC1 (103073781): host cell factor 1 [K14966]
- EZH1 (103073364): histone-lysine N-methyltransferase EZH1 [K17451; EC 2.1.1.356]
- AEBP2 (103071655): zinc finger protein AEBP2 isoform X1 [K17452]
- BCOR (103081483): bcl-6 corepressor [K23215]
- MBD5 (103078930): methyl-CpG-binding domain protein 5 [K23219]
- MGA (103084894): MAX gene-associated protein [K23399]
- BCORL1 (103084488): BCL-6 corepressor-like protein 1 [K26199]
- FBRS (103084029): fibrosin-1 [K26253]
- FBRSL1 (103079402): fibrosin-1-like protein [K26254]
- EPOP (103070497): elongin BC and Polycomb repressive complex 2-associated protein [K26259]
- LCOR (103083043): ligand-dependent corepressor [K26260]
- 103083865: ligand-dependent corepressor [K26260]
- SFMBT1 (103069529): scm-like with four MBT domains protein [K26269]
- SFMBT2 (103088499): scm-like with four MBT domains protein [K26269]
- MBD6 (103068579): methyl-CpG-binding domain protein 6 [K26585]

The pathway described above: Polycomb repressive complex - Lipotes vexillifer (Yangtze River dolphin)
KEGG pathway lve03083
Class: Genetic Information Processing > Chromosome
